Organism: Sideroxydans lithotrophicus ES-1. Proteins placed by automatic annotation (unreviewed entries).

Sub-pathway: S-adenosyl-L-methionine from L-methionine
Step 1 of 1: methionine adenosyltransferase (EC 2.5.1.6). Genes: metK (Slit_0177, D5CU84)
  L-methionine + ATP + H2O = S-adenosyl-L-methionine + phosphate + diphosphate [RHEA:21080]

Pathway: S-adenosyl-L-methionine biosynthesis (amino-acid biosynthesis) in Sideroxydans lithotrophicus ES-1.
